Organism: Chenopodium quinoa
Source: MapMan bin assignment (PLAZA 5.0)

Genes assigned to this bin (2):
- LOC110687051 (DNA cross-link repair protein SNM1-like)
- LOC110702671 (DNA cross-link repair protein SNM1-like)

MapMan bin: DNA damage response > interstrand crosslink (ICL) repair > repair factor (SNM)
Identifier: 14.8.1
Parent bin: DNA damage response > interstrand crosslink (ICL) repair
